One subsystem of EMBL GEMs Desulfatibacillum aliphaticivorans DSM 15576, a genome-scale metabolic model of Desulfatibacillum aliphaticivorans DSM 15576: 6 reactions and 11 genes.
The model file names no subsystems; reactions are grouped by the subsystem or pathway that their identifiers have in BiGG, VMH, KEGG or MetaCyc, so a group may be only a fragment of its pathway.

1. Alanine racemase, EC 5.1.1.1
   L-Alanine <-> D-Alanine  (cytosol)
   Genes: WP_015946978.1

2. L-alanine transaminase, EC 2.6.1.2
   2-Oxoglutarate + L-Alanine <-> L-Glutamate + Pyruvate  (cytosol)
   Genes: WP_015948152.1 or WP_028313919.1 or WP_028314264.1

3. Aspartate transaminase, EC 2.6.1.1
   2-Oxoglutarate + L-Aspartate <-> L-Glutamate + Oxaloacetate  (cytosol)
   Genes: WP_012609563.1 or WP_012609713.1 or WP_028313583.1 or WP_028313919.1 or WP_028314572.1 or WP_028316778.1

4. Aspartate semialdehyde dehydrogenase  irreversible, EC 1.2.1.11
   4-Phospho-L-aspartate + H+ + NADPH -> L-Aspartate 4-semialdehyde + NADP+ + Phosphate  (cytosol)
   Genes: WP_028313608.1

5. Asparagine synthase (glutamine-hydrolysing), EC 6.3.5.4
   L-Aspartate + ATP + L-Glutamine + H2O -> AMP + L-Asparagine + L-Glutamate + H+ + Diphosphate  (cytosol)

6. L-aspartase, EC 4.3.1.1
   L-Aspartate -> Fumarate + Ammonium  (cytosol)
   Genes: WP_028314151.1

Subsystem: Alanine and Aspartate Metabolism